UDP-alpha-D-glucuronate biosynthesis in Krasilnikoviella flava

Class: Nucleotide-sugar biosynthesis. Proteins placed by automatic annotation (unreviewed entries).

Sub-pathway: UDP-alpha-D-glucuronate from UDP-alpha-D-glucose
Step 1 of 1: UDP-glucose 6-dehydrogenase (EC 1.1.1.22). Genes: SAMN04324258_0562 (A0A1T5IID8), SAMN04324258_0724 (A0A1T5IN55)
  UDP-alpha-D-glucose + 2 NAD(+) + H2O = UDP-alpha-D-glucuronate + 2 NADH + 3 H(+) [RHEA:23596]
